DNA replication - Borreliella valaisiana
KEGG pathway bvt03030
Organism: Borreliella valaisiana (Prokaryotes > Bacteria > Spirochaetota > Borreliella)
The steps and any description are KEGG's general ones. This genome's genes are matched to them by orthology.
Class: Genetic Information Processing > Replication and repair

[Genes]
  P613_02935: DNA polymerase III subunit alpha [K02337; EC 2.7.7.7]
  P613_02360: DNA polymerase III subunits gamma and tau [K02343; EC 2.7.7.7]
  P613_03910: DNA polymerase III subunit gamma/tau [K02343; EC 2.7.7.7]
  P613_02305: DNA polymerase III subunit delta [K02340; EC 2.7.7.7]
  P613_02220: DNA polymerase III subunit beta [K02338; EC 2.7.7.7]
  P613_00555: DNA helicase [K02314; EC 5.6.2.3]
  P613_03635: DNA primase [K02316; EC 2.7.7.101]
  P613_00570: single-stranded DNA-binding protein [K03111]
  rnhB (P613_00225): ribonuclease HII [K03470; EC 3.1.26.4]
  P613_02775: DNA polymerase I [K02335; EC 2.7.7.7]
  ligA (P613_02795): NAD-dependent DNA ligase LigA [K01972; EC 6.5.1.2]
